MapMan bin: Cell cycle organisation > mitosis and meiosis > meiotic recombination > meiotic double strand break initiation > meiotic topoisomerase-VI complex > accessory component MIDGET
Species: Lactuca sativa
Database: MapMan bin assignment (PLAZA 5.0)
Identifier: 13.3.5.2.1.3
Parent bin: Cell cycle organisation > mitosis and meiosis > meiotic recombination > meiotic double strand break initiation > meiotic topoisomerase-VI complex

Genes assigned to this bin (1):
- Lsat_1_v5_gn_2_135460
